Other types of O-glycan biosynthesis - Mytilus californianus (California mussel)
KEGG pathway mcaf00514
Organism: Mytilus californianus (California mussel) (Eukaryotes > Animals > other Protostomes > Mollusks)
Projected from a reference pathway through KEGG orthologs, so not all of it need apply to this organism.
Class: Metabolism > Glycan biosynthesis and metabolism

## Reactions
- UDP-alpha-D-galactose + Procollagen 5-hydroxy-L-lysine <=> UDP + 5-(D-Galactosyloxy)-L-lysine-procollagen (R03380, EC 2.4.1.50). Catalysed by collagen beta-1,O-galactosyltransferase: 127727983; lysyl hydroxylase/galactosyltransferase/glucosyltransferase: 127719443, 127719449.
- UDP-glucose + 5-(D-Galactosyloxy)-L-lysine-procollagen <=> UDP + 1,2-D-Glucosyl-5-D-(galactosyloxy)-L-lysine-procollagen (R04491, EC 2.4.1.66). Catalysed by lysyl hydroxylase/galactosyltransferase/glucosyltransferase: 127719443, 127719449.
- UDP-N-acetyl-D-galactosamine + [Protein]-L-serine <=> UDP + Tn antigen (R05907, EC 2.4.1.41). Catalysed by polypeptide N-acetylgalactosaminyltransferase: 127698469, 127698560, 127713960, 127714328, 127716267, 127728383, 127728642, 127730475, 127731015, 127731101, 127731254.
- UDP-D-galactose + Tn antigen <=> UDP + Thomsen-Friedenreich antigen (R05908, EC 2.4.1.122). Catalysed by glycoprotein-N-acetylgalactosamine 3-beta-galactosyltransferase: 127704814, 127704815, 127706209, 127731003, 127731202.
- Dolichyl phosphate D-mannose + [Protein]-L-serine <=> Dolichyl phosphate + G13027 (R07620, EC 2.4.1.109). Catalysed by dolichyl-phosphate-mannose-protein mannosyltransferase: 127698334, 127737521.
- UDP-D-xylose + G13051 <=> UDP + G03532 (R09290, EC 2.4.2.42). Catalysed by UDP-D-xylose:beta-D-glucoside alpha-1,3-D-xylosyltransferase: 127705579, 127706467.
- GDP-L-fucose + [Protein]-L-serine <=> GDP + G13052 (R09295, EC 2.4.1.221). Catalysed by peptide-O-fucosyltransferase: 127729327, 127730138, 127730733.
- UDP-N-acetyl-D-glucosamine + G13052 <=> UDP + G13053 (R09296, EC 2.4.1.222). Catalysed by fringe: 127708623.
- UDP-D-galactose + G13053 <=> UDP + G13054 (R09299, EC 2.4.1.-). Catalysed by beta-1,4-galactosyltransferase 1: 127702162; beta-1,4-galactosyltransferase 3: 127718212, 127726618, 127730422, 127733364.
- UDP-N-acetyl-D-glucosamine + [Protein]-L-serine <=> UDP + G12573 (R09304, EC 2.4.1.255). Catalysed by protein O-GlcNAc transferase: 127714086; EGF domain-specific O-GlcNAc transferase: 127717261.
- UDP-D-glucose + [Protein]-L-serine <=> UDP + G13051 (R09315, EC 2.4.1.376). Catalysed by EGF-domain serine glucosyl/xylosyltransferase: 127722829.
- UDP-D-glucose + G13052 <=> UDP + G10981 (R09316, EC 2.4.1.-). Catalysed by UDP-glucose:O-linked fucose beta-1,3-glucosyltransferase: 127710644.
- UDP-D-xylose + G03532 <=> UDP + G10913 (R12637, EC 2.4.2.62). Catalysed by xylosyl alpha-1,3-xylosyltransferase: 127719857.

## Other genes on the map
- 127707665: alpha-(1,3)-fucosyltransferase 10-like [K09669; EC 2.4.1.221]
- 127709472: alpha-(1,3)-fucosyltransferase 11-like [K11257; EC 2.4.1.221]
